Organism: Takifugu flavidus. Proteins placed by automatic annotation (unreviewed entries).

Sub-pathway: isocitrate from oxaloacetate
Step 1 of 2: citrate synthase (unknown stereospecificity) (EC 2.3.3.16); citrate (Si)-synthase (EC 2.3.3.1). Genes: D4764_08G0010170 (A0A5C6MU73)
  oxaloacetate + acetyl-CoA + H2O = citrate + CoA + H(+) [RHEA:16845]
Step 2 of 2: aconitate hydratase (EC 4.2.1.3). Genes: D4764_01G0013710 (A0A5C6PRK3)
  citrate = D-threo-isocitrate [RHEA:10336]

Sub-pathway: succinate from succinyl-CoA (ligase route)
Step 1 of 1: succinate--CoA ligase (ADP-forming) (EC 6.2.1.5). Genes: SUCLA2 (D4764_01G0000360, A0A5C6PMY4)
  succinate + ATP + CoA = succinyl-CoA + ADP + phosphate [RHEA:17661]
Step 1 of 1: succinate--CoA ligase (GDP-forming) (EC 6.2.1.4). Genes: D4764_04G0004220 (A0A5C6N3T0)
  GTP + succinate + CoA = succinyl-CoA + GDP + phosphate [RHEA:22120]

Sub-pathway: fumarate from succinate (eukaryal route)
Step 1 of 1: succinate dehydrogenase (EC 1.3.5.1). Genes: D4764_04G0007450 (A0A5C6N5T8)
  a quinone + succinate = fumarate + a quinol [RHEA:40523]
  (R)-malate + a quinone = enol-oxaloacetate + a quinol [RHEA:79827]
  (S)-malate + a quinone = enol-oxaloacetate + a quinol [RHEA:79831]
Step 1 of 1: succinate dehydrogenase (EC 1.3.5.1). Genes: D4764_10G0005930 (A0A5C6PJE3)
  a quinone + succinate = fumarate + a quinol [RHEA:40523]
  (R)-malate + a quinone = enol-oxaloacetate + a quinol [RHEA:79827]
  (S)-malate + a quinone = enol-oxaloacetate + a quinol [RHEA:79831]
  a ubiquinone + succinate = a ubiquinol + fumarate [RHEA:13713]
Step 1 of 1: succinate dehydrogenase (EC 1.3.5.1). Genes: D4764_08G0002720 (A0A5C6MNI5)
  a quinone + succinate = fumarate + a quinol [RHEA:40523]
  (S)-malate + a quinone = enol-oxaloacetate + a quinol [RHEA:79831]
  (R)-malate + a quinone = enol-oxaloacetate + a quinol [RHEA:79827]

Sub-pathway: (S)-malate from fumarate
Step 1 of 1: fumarate hydratase (EC 4.2.1.2). Genes: D4764_07G0005950 (A0A5C6MRZ9)
  (S)-malate = fumarate + H2O [RHEA:12460]

Pathway: tricarboxylic acid cycle (carbohydrate metabolism) in Takifugu flavidus.
